Amino sugar and nucleotide sugar metabolism - Psychrobacter raelei
KEGG pathway prae00520
Organism: Psychrobacter raelei (Prokaryotes > Bacteria > other Gammaproteobacteria > Psychrobacter)
The steps and any description are KEGG's general ones. This genome's genes are matched to them by orthology.
Only part of this genome's gene assignments is listed here.
Class: Metabolism > Glycan biosynthesis and metabolism

UDP-MurNAc biosynthesis, Fru-6P => UDP-MurNAc (module M00995, complete in this genome):
Step 1: D-Fructose 6-phosphate => D-Glucosamine 6-phosphate. L-Glutamine + D-Fructose 6-phosphate <=> L-Glutamate + D-Glucosamine 6-phosphate (R00768, EC 2.6.1.16). Catalysed by glutamine---fructose-6-phosphate transaminase (isomerizing): glmS (MN210_15705).
Step 2: D-Glucosamine 6-phosphate <=> alpha-D-Glucosamine 1-phosphate. alpha-D-Glucosamine 1-phosphate <=> D-Glucosamine 6-phosphate (R02060, EC 5.4.2.10). Catalysed by phosphoglucosamine mutase: glmM (MN210_08755).
Step 3: alpha-D-Glucosamine 1-phosphate => N-Acetyl-alpha-D-glucosamine 1-phosphate. Acetyl-CoA + alpha-D-Glucosamine 1-phosphate <=> CoA + N-Acetyl-alpha-D-glucosamine 1-phosphate (R05332, EC 2.3.1.157). Catalysed by bifunctional UDP-N-acetylglucosamine pyrophosphorylase / glucosamine-1-phosphate N-acetyltransferase: glmU (MN210_15710).
Step 4: N-Acetyl-alpha-D-glucosamine 1-phosphate => UDP-N-acetyl-alpha-D-glucosamine. UTP + N-Acetyl-alpha-D-glucosamine 1-phosphate <=> Diphosphate + UDP-N-acetyl-alpha-D-glucosamine (R00416, EC 2.7.7.23). Catalysed by bifunctional UDP-N-acetylglucosamine pyrophosphorylase / glucosamine-1-phosphate N-acetyltransferase: glmU.
Step 5: UDP-N-acetyl-alpha-D-glucosamine => UDP-N-acetyl-3-(1-carboxyvinyl)-D-glucosamine. Phosphoenolpyruvate + UDP-N-acetyl-alpha-D-glucosamine <=> UDP-N-acetyl-3-(1-carboxyvinyl)-D-glucosamine + Orthophosphate (R00660, EC 2.5.1.7). Catalysed by UDP-N-acetylglucosamine 1-carboxyvinyltransferase: murA (MN210_03480).
Step 6: UDP-N-acetyl-3-(1-carboxyvinyl)-D-glucosamine => UDP-N-acetylmuramate. UDP-N-acetylmuramate + NAD+ <=> UDP-N-acetyl-3-(1-carboxyvinyl)-D-glucosamine + NADH + H+ (R03191, EC 1.3.1.98). Catalysed by UDP-N-acetylmuramate dehydrogenase: murB (MN210_05350). Alternatively: UDP-N-acetylmuramate + NADP+ <=> UDP-N-acetyl-3-(1-carboxyvinyl)-D-glucosamine + NADPH + H+ (R03192, EC 1.3.1.98). Catalysed by UDP-N-acetylmuramate dehydrogenase: murB.

Further reactions:
- N-Acetylmuramic acid alpha-1-phosphate => UDP-N-acetylmuramate. N-Acetylmuramic acid alpha-1-phosphate + UTP <=> UDP-N-acetylmuramate + Diphosphate (R11025, EC 2.7.7.99). Catalysed by N-acetyl-alpha-D-muramate 1-phosphate uridylyltransferase: murU (MN210_19060).
- UDP-glucose <=> UDP-alpha-D-galactose (R00291, EC 5.1.3.2). Catalysed by UDP-glucose 4-epimerase: galE (MN210_06620).
- Chitobiose => N-Acetyl-D-glucosamine. Chitobiose + H2O <=> 2 N-Acetyl-D-glucosamine (R00022, EC 3.2.1.52). Catalysed by beta-N-acetylhexosaminidase: nagZ (MN210_02090).
- alpha-D-Glucose 6-phosphate <=> beta-D-Fructose 6-phosphate (R02740, EC 5.3.1.9). Catalysed by glucose-6-phosphate isomerase: pgi (MN210_01830).
- alpha-D-Glucose 6-phosphate <=> D-Fructose 6-phosphate (R13199, EC 5.3.1.9). Catalysed by glucose-6-phosphate isomerase: pgi.

Modules complete in this genome:
- UDP-GlcNAc biosynthesis, prokaryotes, Fru-6P => UDP-GlcNAc (M00909)
- UDP-MurNAc biosynthesis, Fru-6P => UDP-MurNAc (M00995)
- UDP-MurNAc biosynthesis, anhMurNAc => UDP-MurNAc (M00996)
